Organism: Helianthus annuus
Source: MapMan bin assignment (PLAZA 5.0)

Genes assigned to this bin (5):
HanXRQChr14g0436631, HanXRQChr11g0326611, HanXRQChr08g0210181, HanXRQChr00c0601g0576531, HanXRQCPg0579801

MapMan bin: RNA biosynthesis > organelle machinery > RNA polymerase activities > plastid-encoded RNA polymerase (PEP) complex > core components > core component RpoC2
Identifier: 15.6.1.2.1.4
Parent bin: RNA biosynthesis > organelle machinery > RNA polymerase activities > plastid-encoded RNA polymerase (PEP) complex > core components
